MapMan bin: Carbohydrate metabolism > fermentation > lactic acid fermentation
Species: Asparagus officinalis
Database: MapMan bin assignment (PLAZA 5.0)
Identifier: 3.11.2
Parent bin: Carbohydrate metabolism > fermentation
Child terms with annotated genes: Carbohydrate metabolism > fermentation > lactic acid fermentation > L-lactate dehydrogenase (1)

Carbohydrate metabolism > fermentation > lactic acid fermentation > L-lactate dehydrogenase (1):
- evm.TU.AsparagusV1_01.1966.V1.1
